CDP-diacylglycerol biosynthesis in Parazoarcus communis SWub3 = DSM 12120

Class: Phospholipid metabolism. Proteins placed by automatic annotation (unreviewed entries).

Sub-pathway: CDP-diacylglycerol from sn-glycerol 3-phosphate
Step 3 of 3: phosphatidate cytidylyltransferase (EC 2.7.7.41). Genes: DNK49_16715 (A0A323USK2)
  a 1,2-diacyl-sn-glycero-3-phosphate + CTP + H(+) = a CDP-1,2-diacyl-sn-glycerol + diphosphate [RHEA:16229]
